L-methionine salvage from L-homocysteine in Laminaria digitata
Subsystem of phaeogem Laminaria digitata MALE, a genome-scale metabolic model of Laminaria digitata. It holds 3 reactions and 27 genes.

1. Trimethylaminoacetate:L-homosysteine S-methyltransferase
   L-homocysteine + glycine betaine => L-methionine + N,N-dimethylglycine  (cytosol)
   Genes: (L_digitata_M_contig23483_4_1 and L_digitata_M_contig7791_1_1) or (L_digitata_M_contig23483_4_1) or (L_digitata_M_contig7791_4_1) or (L_digitata_M_contig7791_4_1 and L_digitata_M_contig23483_4_1 and L_digitata_M_contig7791_1_1)

2. 5-Methyltetrahydrofolate:L-homocysteine S-methyltransferase
   a 5-methyltetrahydrofolate + L-homocysteine => L-methionine + a tetrahydrofolate  (cytosol)
   Genes: (L_digitata_M_contig13318_1_1 and L_digitata_M_contig67055_1_1 and L_digitata_M_contig38373_1_1 and L_digitata_M_contig53732_3_1 and L_digitata_M_contig66957_1_1 and L_digitata_M_contig83957_1_1 and L_digitata_M_contig53732_1_1) or (L_digitata_M_contig13318_1_1 and L_digitata_M_contig67055_1_1 and L_digitata_M_contig78254_1_1 and L_digitata_M_contig38373_1_1 and L_digitata_M_contig53732_3_1 and L_digitata_M_contig66957_1_1 and L_digitata_M_contig83957_1_1 and L_digitata_M_contig53732_1_1) or (L_digitata_M_contig83957_1_1) or (L_digitata_M_contig66957_1_1 and L_digitata_M_contig38373_1_1) or (L_digitata_M_contig78254_1_1) or (L_digitata_M_contig66957_1_1) or (L_digitata_M_contig38373_1_1) or (L_digitata_M_contig36006_1_1 and L_digitata_M_contig75028_1_1) or (L_digitata_M_contig53732_1_1) or (L_digitata_M_contig82439_1_1) or (L_digitata_M_contig148213_2_1) or (L_digitata_M_contig137148_1_1)

3. Homocysteine Methyltransferase
   S-methyl-L-methionine + L-homocysteine => H+ + 2 L-methionine  (cytosol)
   Genes: (L_digitata_M_contig65547_3_1) or (L_digitata_M_contig359_6_1) or (L_digitata_M_contig7791_4_1 and L_digitata_M_contig23483_4_1 and L_digitata_M_contig7791_1_1) or (L_digitata_M_contig23483_4_1) or (L_digitata_M_contig7791_4_1) or (L_digitata_M_contig52446_2_1) or (L_digitata_M_contig6084_2_1) or (L_digitata_M_contig7791_1_1) or (L_digitata_M_contig359_5_1) or (L_digitata_M_contig83969_1_1) or (L_digitata_M_contig32336_3_1) or (L_digitata_M_contig23483_4_1 and L_digitata_M_contig7791_1_1) or (L_digitata_M_contig359_5_1 and L_digitata_M_contig6084_2_1) or (L_digitata_M_contig42182_1_1) or (L_digitata_M_contig76529_1_1) or (L_digitata_M_contig125497_1_1) or (L_digitata_M_contig100544_1_1)

Genes: L_digitata_M_contig23483_4_1, L_digitata_M_contig7791_1_1, L_digitata_M_contig7791_4_1, L_digitata_M_contig13318_1_1, L_digitata_M_contig67055_1_1, L_digitata_M_contig38373_1_1, L_digitata_M_contig53732_3_1, L_digitata_M_contig66957_1_1, L_digitata_M_contig83957_1_1, L_digitata_M_contig53732_1_1, L_digitata_M_contig78254_1_1, L_digitata_M_contig36006_1_1, L_digitata_M_contig75028_1_1, L_digitata_M_contig82439_1_1, L_digitata_M_contig148213_2_1, L_digitata_M_contig137148_1_1, L_digitata_M_contig65547_3_1, L_digitata_M_contig359_6_1, L_digitata_M_contig52446_2_1, L_digitata_M_contig6084_2_1, L_digitata_M_contig359_5_1, L_digitata_M_contig83969_1_1, L_digitata_M_contig32336_3_1, L_digitata_M_contig42182_1_1, L_digitata_M_contig76529_1_1, L_digitata_M_contig125497_1_1, L_digitata_M_contig100544_1_1